Proline Metabolism (SMP0383084, PW391237)

Organism: Bacteroides intestinalis
Category: Metabolite Pathway / Metabolic
Propagated by homology from SMP0000815

Reactions among these elements
1. L-Glutamic γ-semialdehyde <=> 1-Pyrroline-5-carboxylic acid
2. 1-Pyrroline-5-carboxylic acid + Hydrogen Ion + NADPH => NADP + L-Proline; catalyst: pyrroline-5-carboxylate reductase, Pyrroline-5-carboxylate reductase

Proteins
Gamma-glutamyl phosphate reductase; Pyrroline-5-carboxylate reductase; Glutamate 5-kinase; ABC transporter; Phosphate transport system permease protein pstA; Histidine kinase

Genes in the diagram
proA, proC, DWX27_16400, proB, DW712_09680, pstC, HMPREF2531_01152, DW712_05285

Compounds and other labels in the diagram
1-Pyrroline-5-carboxylic acid; ABC Transporter; Adenosine diphosphate; Adenosine triphosphate; Hydrogen Ion;  L-Glutamate; L-Glutamic acid; L-Glutamic acid 5-phosphate; L-Glutamic γ-semialdehyde; L-Proline; NAD; NADH; NADP; NADPH; Phosphate; Protein; Ubiquinol-1; Ubiquinone-1; Water

Summary
The creation of L-proline in E. coli starts with L-glutamic acid being phosphorylated through an ATP driven glutamate 5-kinase resulting in a L-glutamic acid 5-phosphate. This compound is then reduced through an NADPH driven gamma glutamyl phosphate reductase resulting in the release of a phosphate, an NADP and a L-glutamic gamma-semialdehyde. L-glutamic gamma-semialdehyde is dehydrated spontaneously, resulting in a release of water,hydrogen ion and 1-Pyrroline-5-carboxylic acid. The latter compound is reduced by an NADPH driven pyrroline-5-carboxylate reductase which is then reduced to L-proline. L-proline works as a repressor of the pyrroline-5-carboxylate reductase enzyme and glutamate 5-kinase. Three genetic loci, proA, proB and proC control the biosynthesis of L-proline in E. coli.The pathway begins with a reaction that is catalyzed by γ-glutamyl kinase, which is encoded by proB. Next, NADPH-dependent reduction of γ-glutamyl phosphate to glutamate-5-semialdehyde, occurs through catalyzation by glutamate-5-semialdehyde dehydrogenase, encoded by proA. Following this, both enzymes join together in a multimeric bi-functional enzyme complex called γ-glutamyl kinase-GP-reductase multienzyme complex. This formation is thought to protect the highly labile glutamyl phosphate from the antagonistic nucleophilic and aqueous environment found in the cell. Finally, NADPH-dependent pyrroline-5-carboxylate reductase encoded by proC catalyzes the reduction of pyrroline 5-carboxylate into L-proline. Proline is metabolized in E. coli by returning to the form of L-glutamate, which is then degraded to α-ketoglutarate,which serves as an intermediary of the TCA cycle. Interestingly enough, L-glutamate, the obligate intermediate of the proline degradation pathway, is not able to serve as an outright source of carbon and energy for E. coli, because the rate at which glutamate transport supplies exogenous glutamate is not adequate. The process by which proline is turned into L-glutamate starts with L-proline interacting with ubiquinone through a bifunctional protein putA resulting in an ubiquinol, a hydrogen ion and a 1-pyrroline-5-carboxylic acid. The latter compound is then hydrated spontaneously resulting in a L-glutamic gamma-semialdehyde. This compound is then processed by interacting with water through an NAD driven bifunctional protein putA resulting in a hydrogen ion, NADH and L-glutamic acid.